Teichoic acid biosynthesis in Clostridium senegalense

Class: Cell wall biogenesis. Proteins placed by automatic annotation (unreviewed entries).

Member: N-acetylglucosaminyldiphosphoundecaprenol N-acetyl-beta-D-mannosaminyltransferase (EC 2.4.1.187). Genes: G3M99_03405 (A0A6M0H120)
  UDP-N-acetyl-alpha-D-mannosamine + N-acetyl-alpha-D-glucosaminyl-di-trans,octa-cis-undecaprenyl diphosphate = N-acetyl-beta-D-mannosaminyl-(1->4)-N-acetyl-alpha-D-glucosaminyl di-trans,octa-cis-undecaprenyl diphosphate + UDP + H(+) [RHEA:16053]
